Pantothenate and CoA biosynthesis - Ovis canadensis (bighorn sheep)
KEGG pathway ocan00770
Organism: Ovis canadensis (bighorn sheep) (Eukaryotes > Animals > Mammals > Artiodactyla)
Derived from the reference map by orthology, which does not show that the pathway is active here.
Only part of this genome's gene assignments is listed here.
Class: Metabolism > Metabolism of cofactors and vitamins

## Reactions
  (R)-4'-Phosphopantothenoyl-L-cysteine => Pantetheine 4'-phosphate. (R)-4'-Phosphopantothenoyl-L-cysteine <=> Pantetheine 4'-phosphate + CO2 (R03269, EC 4.1.1.36). Catalysed by phosphopantothenoylcysteine decarboxylase: PPCDC (138423822).
  Pantothenate => D-4'-Phosphopantothenate. ATP + Pantothenate <=> ADP + D-4'-Phosphopantothenate (R03018, EC 2.7.1.33). Catalysed by type II pantothenate kinase: PANK2 (138417559), PANK3 (138421670), PANK1 (138427856).
  Pantetheine 4'-phosphate <=> Dephospho-CoA. Dephospho-CoA + H2O <=> Pantetheine 4'-phosphate + AMP (R03036, EC 3.6.1.9). Catalysed by ectonucleotide pyrophosphatase/phosphodiesterase family member 1/3: ENPP3 (138445341), ENPP1 (138445342).
  CoA + Apo-[acyl-carrier protein] => Acyl-carrier protein + Adenosine 3',5'-bisphosphate. CoA + Apo-[acyl-carrier protein] <=> Adenosine 3',5'-bisphosphate + Acyl-carrier protein (R01625, EC 2.7.8.-). Catalysed by 4'-phosphopantetheinyl transferase: AASDHPPT (138421062).
  5,6-Dihydrouracil <=> Uracil. 5,6-Dihydrouracil + NADP+ <=> Uracil + NADPH + H+ (R00978, EC 1.3.1.2). Catalysed by dihydropyrimidine dehydrogenase (NADP+): DPYD (138444858).
  3-Ureidopropionate => beta-Alanine. 3-Ureidopropionate + H2O <=> beta-Alanine + CO2 + Ammonia (R00905, EC 3.5.1.6). Catalysed by beta-ureidopropionase: UPB1 (138422853).
  Pantetheine => Pantetheine 4'-phosphate. ATP + Pantetheine <=> ADP + Pantetheine 4'-phosphate (R02971, EC 2.7.1.33). Catalysed by type II pantothenate kinase: PANK2, PANK3, PANK1.
  Pantetheine => Pantothenate. Pantetheine + H2O <=> Pantothenate + Cysteamine (R02973, EC 3.5.1.92). Catalysed by pantetheine hydrolase: VNN1 (138444855), 138444865.
  N-((R)-Pantothenoyl)-L-cysteine => (R)-4'-Phosphopantothenoyl-L-cysteine. ATP + N-((R)-Pantothenoyl)-L-cysteine <=> ADP + (R)-4'-Phosphopantothenoyl-L-cysteine (R04391, EC 2.7.1.33). Catalysed by type II pantothenate kinase: PANK2, PANK3, PANK1.
